RNA processing > ribonuclease activities > protein-only ribonuclease (RNase P)
Miscanthus sinensis, MapMan bin assignment (PLAZA 5.0)

Identifier: 16.6.2
Parent bin: RNA processing > ribonuclease activities

Genes assigned to this bin (6):
Misin05G384400 Misin06G322000 Misin06G386800 Misin08G118000 MisinT000700 MisinT236600
